MapMan bin: Cytoskeleton organisation > actin and tubulin folding
Species: Oryza sativa Japonica Group
Database: MapMan bin assignment (MapMan store resource 541)
Identifier: 20.3
Parent bin: Cytoskeleton organisation
Child terms with annotated genes: Cytoskeleton organisation > actin and tubulin folding > CCT chaperonin folding complex (11); Cytoskeleton organisation > actin and tubulin folding > Prefoldin co-chaperone complex (7); Cytoskeleton organisation > actin and tubulin folding > post-CCT Tubulin folding pathway (6)

Cytoskeleton organisation > actin and tubulin folding > CCT chaperonin folding complex (11):
LOC4328872, LOC4329211, LOC4333462, LOC4334490, LOC4336600, LOC4337802, LOC4339570, LOC4341219, LOC4341310, LOC4341893, LOC4349108

Cytoskeleton organisation > actin and tubulin folding > Prefoldin co-chaperone complex (7):
LOC4328867, LOC4329310, LOC4333507, LOC4348957, LOC4350745, LOC4352232, LOC4352529

Cytoskeleton organisation > actin and tubulin folding > post-CCT Tubulin folding pathway (6):
- LOC4329193 (ADP-ribosylation factor-like protein 2)
- LOC4331140 (tubulin-folding cofactor A)
- LOC4337511 (tubulin-folding cofactor B)
- LOC4337557 (tubulin-folding cofactor E)
- LOC4349076 (tubulin-folding cofactor D)
- LOC9270548 (tubulin-folding cofactor C)
